Organism: Brassica napus
Source: MapMan bin assignment (PLAZA 5.0)

Genes assigned to this bin (2):
- A04p16290
- C04p50770

MapMan bin: Lipid metabolism > fatty acid biosynthesis > acetyl-CoA generation > plastidial acetyl-CoA synthetase
Identifier: 5.1.2.3
Parent bin: Lipid metabolism > fatty acid biosynthesis > acetyl-CoA generation
